IMP biosynthesis via de novo pathway in Hymenobacter glacialis

Class: Purine metabolism. Proteins placed by automatic annotation (unreviewed entries).

Sub-pathway: 5-amino-1-(5-phospho-D-ribosyl)imidazole from N(2)-formyl-N(1)-(5-phospho-D-ribosyl)glycinamide
Step 1 of 2: phosphoribosylformylglycinamidine synthase (EC 6.3.5.3). Genes: purL (BEN48_08415, A0A1G1TCP5)
  N(2)-formyl-N(1)-(5-phospho-beta-D-ribosyl)glycinamide + L-glutamine + ATP + H2O = 2-formamido-N(1)-(5-O-phospho-beta-D-ribosyl)acetamidine + L-glutamate + ADP + phosphate + H(+) [RHEA:17129]
Step 2 of 2: phosphoribosylformylglycinamidine cyclo-ligase (EC 6.3.3.1). Genes: BEN48_08445 (A0A1G1TCP2)
  2-formamido-N(1)-(5-O-phospho-beta-D-ribosyl)acetamidine + ATP = 5-amino-1-(5-phospho-beta-D-ribosyl)imidazole + ADP + phosphate + H(+) [RHEA:23032]

Sub-pathway: 5-amino-1-(5-phospho-D-ribosyl)imidazole-4-carboxylate from 5-amino-1-(5-phospho-D-ribosyl)imidazole (N5-CAIR route)
Step 1 of 2: 5-(carboxyamino)imidazole ribonucleotide synthase (EC 6.3.4.18). Genes: purK (BEN48_15850, A0A1G1T102)
  5-amino-1-(5-phospho-beta-D-ribosyl)imidazole + hydrogencarbonate + ATP = 5-carboxyamino-1-(5-phospho-D-ribosyl)imidazole + ADP + phosphate + 2 H(+) [RHEA:19317]
Step 2 of 2: 5-(carboxyamino)imidazole ribonucleotide mutase (EC 5.4.99.18). Genes: purE (BEN48_15845, A0A1G1T112), purE (BEN48_02815, A0A1G1T1H1)
  5-carboxyamino-1-(5-phospho-D-ribosyl)imidazole + H(+) = 5-amino-1-(5-phospho-D-ribosyl)imidazole-4-carboxylate [RHEA:13193]

Sub-pathway: 5-amino-1-(5-phospho-D-ribosyl)imidazole-4-carboxamide from 5-amino-1-(5-phospho-D-ribosyl)imidazole-4-carboxylate
Step 1 of 2: phosphoribosylaminoimidazolesuccinocarboxamide synthase (EC 6.3.2.6). Genes: purC (BEN48_08425, A0A1G1TCP6)
  5-amino-1-(5-phospho-D-ribosyl)imidazole-4-carboxylate + L-aspartate + ATP = (2S)-2-[5-amino-1-(5-phospho-beta-D-ribosyl)imidazole-4-carboxamido]succinate + ADP + phosphate + 2 H(+) [RHEA:22628]
Step 2 of 2: adenylosuccinate lyase (EC 4.3.2.2). Genes: BEN48_15890 (A0A1G1T0X3)
  N(6)-(1,2-dicarboxyethyl)-AMP = fumarate + AMP [RHEA:16853]
  (2S)-2-[5-amino-1-(5-phospho-beta-D-ribosyl)imidazole-4-carboxamido]succinate = 5-amino-1-(5-phospho-beta-D-ribosyl)imidazole-4-carboxamide + fumarate [RHEA:23920]

Sub-pathway: IMP from 5-formamido-1-(5-phospho-D-ribosyl)imidazole-4-carboxamide
Step 1 of 1: IMP cyclohydrolase (EC 3.5.4.10); phosphoribosylaminoimidazolecarboxamide formyltransferase (EC 2.1.2.3). Genes: purH (BEN48_10745, A0A1G1TA96)
  IMP + H2O = 5-formamido-1-(5-phospho-D-ribosyl)imidazole-4-carboxamide [RHEA:18445]
  (6R)-10-formyltetrahydrofolate + 5-amino-1-(5-phospho-beta-D-ribosyl)imidazole-4-carboxamide = 5-formamido-1-(5-phospho-D-ribosyl)imidazole-4-carboxamide + (6S)-5,6,7,8-tetrahydrofolate [RHEA:22192]

Sub-pathway: N(1)-(5-phospho-D-ribosyl)glycinamide from 5-phospho-alpha-D-ribose 1-diphosphate
Step 1 of 2: amidophosphoribosyltransferase (EC 2.4.2.14). Genes: purF (BEN48_08440, A0A1G1TCQ1)
  5-phospho-beta-D-ribosylamine + L-glutamate + diphosphate = 5-phospho-alpha-D-ribose 1-diphosphate + L-glutamine + H2O [RHEA:14905]
Step 2 of 2: phosphoribosylamine--glycine ligase (EC 6.3.4.13). Genes: purD (BEN48_08430, A0A1G1TCP1)
  5-phospho-beta-D-ribosylamine + glycine + ATP = N(1)-(5-phospho-beta-D-ribosyl)glycinamide + ADP + phosphate + H(+) [RHEA:17453]

Sub-pathway: formate from 10-formyl-5,6,7,8-tetrahydrofolate
Step 1 of 1: formyltetrahydrofolate deformylase (EC 3.5.1.10). Genes: purU (BEN48_06370, A0A1G1SRG4)
  (6R)-10-formyltetrahydrofolate + H2O = (6S)-5,6,7,8-tetrahydrofolate + formate + H(+) [RHEA:19833]
